Organism: Ceratophyllum demersum
Source: MapMan bin assignment (PLAZA 5.0)

Genes assigned to this bin (15):
CDE05G0676, CDE06G1653, CDE10G0376, CDE06G2662, CDE02G2025, CDE04G1834, CDE05G2270, CDE02G2469, CDE12G0577, CDE01G0282, CDE06G1297, CDE11G0739, CDE11G0752, CDE09G1324, CDE12G0213

MapMan bin: RNA biosynthesis > transcriptional regulation > transcription factor (HSF)
Identifier: 15.5.13
Parent bin: RNA biosynthesis > transcriptional regulation
